NAD(+) biosynthesis in Niastella vici

Class: Cofactor biosynthesis. Proteins placed by automatic annotation (unreviewed entries).

Sub-pathway: iminoaspartate from L-aspartate (oxidase route)
Step 1 of 1: L-aspartate oxidase (EC 1.4.3.16). Genes: A3860_00970 (A0A1V9G8Q4)
  L-aspartate + O2 = iminosuccinate + H2O2 [RHEA:25876]

Sub-pathway: quinolinate from L-kynurenine
Step 2 of 3: kynureninase (EC 3.7.1.3). Genes: kynU (A3860_16100, A0A1V9G3R7)
  3-hydroxy-L-kynurenine + H2O = 3-hydroxyanthranilate + L-alanine + H(+) [RHEA:25143]
  L-kynurenine + H2O = anthranilate + L-alanine + H(+) [RHEA:16813]

Sub-pathway: quinolinate from iminoaspartate
Step 1 of 1: quinolinate synthase (EC 2.5.1.72). Genes: nadA (A3860_02855, A0A1V9GA26)
  iminosuccinate + dihydroxyacetone phosphate = quinolinate + phosphate + 2 H2O + H(+) [RHEA:25888]

Sub-pathway: nicotinate D-ribonucleotide from quinolinate
Step 1 of 1: nicotinate-nucleotide diphosphorylase (carboxylating) (EC 2.4.2.19). Genes: A3860_00090 (A0A1V9G9V4)
  nicotinate beta-D-ribonucleotide + CO2 + diphosphate = quinolinate + 5-phospho-alpha-D-ribose 1-diphosphate + 2 H(+) [RHEA:12733]

Sub-pathway: deamido-NAD(+) from nicotinate D-ribonucleotide
Step 1 of 1: nicotinate-nucleotide adenylyltransferase (EC 2.7.7.18). Genes: nadD (A3860_02885, A0A1V9G9V5)
  nicotinate beta-D-ribonucleotide + ATP + H(+) = deamido-NAD(+) + diphosphate [RHEA:22860]

Sub-pathway: NAD(+) from deamido-NAD(+) (L-Gln route)
Step 1 of 1: NAD(+) synthase (glutamine-hydrolyzing) (EC 6.3.5.1). Genes: nadE (A3860_19340, A0A1V9G2U3)
  deamido-NAD(+) + L-glutamine + ATP + H2O = L-glutamate + AMP + diphosphate + NAD(+) + H(+) [RHEA:24384]
